Organism: Candidatus Nitrosacidicoccus tergens. Proteins placed by automatic annotation (unreviewed entries).

Member: thymidylate synthase (EC 2.1.1.45). Genes: thyA (NSCAC_0049, A0A7G1Q778)
  dUMP + (6R)-5,10-methylene-5,6,7,8-tetrahydrofolate = 7,8-dihydrofolate + dTMP [RHEA:12104]

Pathway: dTTP biosynthesis (pyrimidine metabolism) in Candidatus Nitrosacidicoccus tergens.
